Th17 cell differentiation - Pongo pygmaeus (Bornean orangutan)
KEGG pathway ppyg04659
Organism: Pongo pygmaeus (Bornean orangutan) (Eukaryotes > Animals > Mammals > Primates)
Genes are placed on KEGG's reference pathway by orthology. The organism may not use every step.
Class: Organismal Systems > Immune system

Interleukin (IL)-17-producing helper T (Th17) cells serve as a subset of CD4+ T cells involved in epithelial cell- and neutrophil mediated immune responses against extracellular microbes and in the pathogenesis of autoimmune diseases. In vivo, Th17 differentiation requires antigen presentation and co-stimulation, and activation of antigen presenting-cells (APCs) to produce TGF-beta, IL-6, IL-1, IL-23 and IL-21. This initial activation results in the activation and up-regulation of STAT3, ROR(gamma)t and other transcriptional factors in CD4+ T cells, which bind to the promoter regions of the IL-17, IL-21 and IL-22 genes and induce IL-17, IL-21 and IL-22. In contrast, the differentiation of Th17 cells and their IL-17 expression are negatively regulated by IL-2, Th2 cytokine IL-4, IL-27 and Th1 cytokine IFN-gamma through STAT5, STAT6 and STAT1 activation, respectively. Retinoid acid and the combination of IL-2 and TGF-beta upregulate Foxp3, which also downregulates cytokines like IL-17 and IL-21. The inhibition of Th17 differentiation may serve as a protective strategy to 'fine-tune' the expression IL-17 so it does not cause excessive inflammation. Thus, balanced differentiation of Th cells is crucial for immunity and host protection.

Interactions and regulation (reference wiring, genes placed by orthology)
- IL1B activates IL1R1/IL1RAP.
- IL1R1/IL1RAP indirectly activates MAPK12 group (MAPK12, MAPK11, MAPK14, MAPK13) and MTOR.
- MTOR indirectly induces expression of IRF4, RORC and RORA.
- MAPK12 group indirectly induces expression of IRF4, RORC and RORA.
- TGFB1 activates TGFBR1/TGFBR2.
- TGFBR1/TGFBR2 activates SMAD2/SMAD3/SMAD4.
- SMAD2/SMAD3/SMAD4 induces expression of RORC, RORA and IL23R/IL12RB1.
- IL21 activates the complex of JAK1/JAK3 + IL21R/IL2RG.
- IL6 activates the complex of JAK1/JAK2 + IL6R/IL6ST.
- IL23A activates the complex of JAK2 + TYK2 + IL23R/IL12RB1.
- IL21R/IL2RG activates STAT3.
- STAT3 induces expression of RORC, RORA, HIF1A, IL23R/IL12RB1, IL17A, IL17F, IL21 and IL22.
- IL6R/IL6ST activates STAT3.
- IL23R/IL12RB1 activates STAT3.
- CD4 binds LCK.
- LCK activates ZAP70.
- ZAP70 activates LAT.
- LAT activates PLCG1.
- LAT indirectly activates MAPK3/MAPK1, MAPK12 group and MAPK10/MAPK9/MAPK8.
- PLCG1 activates D-myo-Inositol 1,4,5-trisphosphate and Diacylglycerol.
- Diacylglycerol activates PRKCQ.
- MAPK12 group activates JUN by phosphorylation.
- MAPK3/MAPK1 activates FOS by phosphorylation.
- MAPK10/MAPK9/MAPK8 activates JUN by phosphorylation.
- Calcium cation activates PPP3CA group (PPP3CA, PPP3CC, PPP3CB, PPP3R1, PPP3R2).
- PPP3CA group activates NFATC2/NFATC1/NFATC3 by dephosphorylation.
- NFATC2/NFATC1/NFATC3 induces expression of IL17A, IL17F, IL21 and IL22.
- The complex of HSP90AA1/HSP90AB1/129034791 [HSP90A] + AHR indirectly activates IL17A, IL17F, IL21 and IL22.
- The complex of RORC + RORA induces expression of IL17A, IL17F, IL21 and IL22.
- The complex of 129040062 [TRBV] group (129040062 [TRBV], 129041607 [TRBV], 129041621 [TRBV], 129041626 [TRBV]) + CD3E + CD3G + CD3D + CD247 binds ZAP70.
- CHUK/IKBKB/IKBKG phosphorylates NFKBIB/NFKBIA/NFKBIE.
- IL4 activates the complex of JAK1/JAK3 + IL4R/IL2RG.
- IL4R/IL2RG activates STAT6.
- IL27/EBI3 activates the complex of JAK1/JAK2 + TYK2.
- IFNG activates the complex of JAK1/JAK2 + IFNGR1/IFNGR2.
- IFNGR1/IFNGR2 activates STAT1.
- STAT1 induces expression of TBX21.
- TBX21 inhibits RUNX1.
- RUNX1 induces expression of RORC.
- SMAD2/SMAD3/SMAD4 induces expression of FOXP3.
- IL2 activates the complex of JAK1/JAK3 + IL2RA/IL2RB/IL2RG.
- Retinoate indirectly activates the complex of RARA + RXRA/RXRB/RXRG.
- The complex of RARA + RXRA/RXRB/RXRG induces expression of FOXP3.
- IL2RA/IL2RB/IL2RG activates STAT5B/129017271 [STAT5A].
- STAT5B/129017271 [STAT5A] induces expression of FOXP3.
- FOXP3 binds RUNX1.
- FOXP3 inhibits RORC.
- RORC induces expression of IL17A, IL17F, IL21 and IL22.

Genes
- PLCG1 (129021640): (RefSeq) 1-phosphatidylinositol 4,5-bisphosphate phosphodiesterase gamma-1 isoform X1 [K01116; EC 3.1.4.11]
- NFKB1 (129034831): nuclear factor NF-kappa-B p105 subunit [K02580]
- NFKBIB (129019639): NF-kappa-B inhibitor beta [K02581]
- HSP90AA1 (129012591): (RefSeq) heat shock protein HSP 90-alpha [K04079]
- 129034791: LOW QUALITY PROTEIN: heat shock protein HSP 90-beta-like [K04079]
- HSP90AB1 (129037889): (RefSeq) heat shock protein HSP 90-beta [K04079]
- PPP3CA (129034686): (RefSeq) protein phosphatase 3 catalytic subunit alpha isoform X1 [K04348; EC 3.1.3.16]
- PPP3CC (129042332): (RefSeq) serine/threonine-protein phosphatase 2B catalytic subunit gamma isoform isoform X1 [K04348; EC 3.1.3.16]
- PPP3CB (129045259): (RefSeq) serine/threonine-protein phosphatase 2B catalytic subunit beta isoform isoform X1 [K04348; EC 3.1.3.16]
- MAPK3 (129015849): (RefSeq) mitogen-activated protein kinase 3 [K04371; EC 2.7.11.24]
- MAPK1 (129022833): (RefSeq) mitogen-activated protein kinase 1 [K04371; EC 2.7.11.24]
- FOS (129012966): proto-oncogene protein c-fos [K04379]
- IL1R1 (129030563): interleukin 1 receptor type I [K04386]
- TGFBR2 (129033317): (RefSeq) TGF-beta receptor type-2 isoform X1 [K04388; EC 2.7.11.30]
- MAPK10 (129035125): (RefSeq) mitogen-activated protein kinase 10 isoform X1 [K04440; EC 2.7.11.24]
- MAPK9 (129036749): (RefSeq) mitogen-activated protein kinase 9 isoform X1 [K04440; EC 2.7.11.24]
- MAPK8 (129045142): (RefSeq) mitogen-activated protein kinase 8 isoform X1 [K04440; EC 2.7.11.24]
- MAPK12 (129023434): (RefSeq) mitogen-activated protein kinase 12 isoform X7 [K04441; EC 2.7.11.24]
- MAPK11 (129023436): (RefSeq) mitogen-activated protein kinase 11 isoform X1 [K04441; EC 2.7.11.24]
- MAPK14 (129038359): (RefSeq) mitogen-activated protein kinase 14 isoform X2 [K04441; EC 2.7.11.24]
- MAPK13 (129038547): (RefSeq) mitogen-activated protein kinase 13 isoform X1 [K04441; EC 2.7.11.24]
- NFATC1 (129018951): nuclear factor of activated T-cells, cytoplasmic 1 [K04446]
- JAK2 (129043691): (RefSeq) tyrosine-protein kinase JAK2 [K04447; EC 2.7.10.2]
- JUN (129036837): transcription factor AP-1 [K04448]
- CHUK (129006790): (RefSeq) inhibitor of nuclear factor kappa-B kinase subunit alpha isoform X1 [K04467; EC 2.7.11.10]
- SMAD2 (129018710): mothers against decapentaplegic homolog 2 [K04500]
- SMAD4 (129018723): mothers against decapentaplegic homolog 4 [K04501]
- IL1B (129030333): (RefSeq) interleukin-1 beta [K04519]
- TGFBR1 (129044111): (RefSeq) TGF-beta receptor type-1 isoform X1 [K04674; EC 2.7.11.30]
- IFNG (129010659): (RefSeq) interferon gamma [K04687]
- STAT3 (129017274): signal transducer and activator of transcription 3 [K04692]
- IL1RAP (129033697): interleukin 1 receptor accessory protein [K04723]
- NFKBIA (129013001): NF-kappa-B inhibitor alpha [K04734]
- RELA (129008417): transcription factor p65 [K04735]
- IL6R (129018707): interleukin 6 receptor [K05055]
- IL6ST (129036604): interleukin 6 signal transducer [K05060]
- IL12RB1 (129019819): interleukin 12 receptor beta-1 [K05063]
- IL23R (129034094): interleukin 23 receptor [K05065]
- IL2RA (129006604): interleukin 2 receptor alpha [K05068]
- IL2RB (129023029): interleukin 2 receptor beta [K05069]
- IL2RG (129023894): interleukin 2 receptor gamma [K05070]
- IL4R (129015082): interleukin 4 receptor [K05071]
- IL21R (129015084): interleukin 21 receptor [K05075]
- IFNGR1 (129038552): interferon gamma receptor 1 [K05132]
- IFNGR2 (129022516): interferon gamma receptor 2 [K05133]
- IL6 (129040398): (RefSeq) interleukin-6 isoform X1 [K05405]
- IL23A (129010796): (RefSeq) interleukin-23 subunit alpha [K05426]
- IL2 (129034997): (RefSeq) interleukin-2 [K05429]
- IL4 (129036373): (RefSeq) interleukin-4 isoform X1 [K05430]
- IL21 (129035001): (RefSeq) interleukin-21 [K05434]
- IL22 (129010434): (RefSeq) interleukin-22 [K05445]
- IL17A (129039373): (RefSeq) interleukin-17A [K05489]
- IL17F (129039308): (RefSeq) interleukin-17F [K05494]
- LCK (129020410): (RefSeq) tyrosine-protein kinase Lck isoform X1 [K05856; EC 2.7.10.2]
- NFKBIE (129037891): NF-kappa-B inhibitor epsilon [K05872]
- PPP3R1 (129026779): (RefSeq) calcineurin subunit B type 1 [K06268]
- PPP3R2 (129044302): (RefSeq) calcineurin subunit B type 2 [K06268]
- CD3D (129007971): T-cell surface glycoprotein CD3 delta chain [K06450]
- CD3E (129007968): T-cell surface glycoprotein CD3 epsilon chain [K06451]
- CD3G (129007973): T-cell surface glycoprotein CD3 gamma chain [K06452]
- CD247 (129021205): CD3Z antigen, zeta polypeptide [K06453]
- CD4 (129010352): T-cell surface glycoprotein CD4 [K06454]
- 129038027: MHC class II antigen [K06752]
- 129038028: MHC class II antigen [K06752]
- 129038029: MHC class II antigen [K06752]
- 129038031: MHC class II antigen [K06752]
- 129038032: MHC class II antigen [K06752]
- 129038210: MHC class II antigen [K06752]
- 129038211: MHC class II antigen [K06752]
- 129038212: MHC class II antigen [K06752]
- 129039023: MHC class II antigen [K06752]
- 129039456: MHC class II antigen [K06752]
- 129039458: MHC class II antigen [K06752]
- 129039459: MHC class II antigen [K06752]
- 129039460: MHC class II antigen [K06752]
- 129039609: MHC class II antigen [K06752]
- 129039611: MHC class II antigen [K06752]
- MTOR (129008000): (RefSeq) serine/threonine-protein kinase mTOR [K07203; EC 2.7.11.1]
- IKBKB (129043119): (RefSeq) inhibitor of nuclear factor kappa-B kinase subunit beta isoform X2 [K07209; EC 2.7.11.10]
- IKBKG (129023798): inhibitor of nuclear factor kappa-B kinase subunit gamma [K07210]
- ZAP70 (129030523): tyrosine-protein kinase ZAP-70 [K07360; EC 2.7.10.2]
- LAT (129015816): linker for activation of T cells family member 1 [K07362]
- HIF1A (129013336): hypoxia-inducible factor 1 alpha [K08268]
- RUNX1 (129022570): runt-related transcription factor 1 [K08367]
- RXRA (129043751): retinoid X receptor alpha [K08524]
- RXRB (129038161): retinoid X receptor beta [K08525]
- RXRG (129038924): retinoid X receptor gamma [K08526]
- RARA (129017382): retinoic acid receptor alpha [K08527]
- RORA (129014104): RAR-related orphan receptor alpha [K08532]
- RORC (129030207): RAR-related orphan receptor gamma [K08534]
- AHR (129041343): aryl hydrocarbon receptor [K09093]
- IRF4 (129038935): interferon regulatory factor 4 [K09445]
- FOXP3 (129023845): forkhead box P3 [K10163]
- TBX21 (129016628): T-box protein 21 [K10166]
- 129040062: T-cell receptor beta chain V region [K10785]
- 129041607: T-cell receptor beta chain V region [K10785]
- 129041621: T-cell receptor beta chain V region [K10785]
- 129041626: T-cell receptor beta chain V region [K10785]
- JAK1 (129034648): (RefSeq) tyrosine-protein kinase JAK1 isoform X1 [K11217; EC 2.7.10.2]
- JAK3 (129020970): (RefSeq) tyrosine-protein kinase JAK3 [K11218; EC 2.7.10.2]
- TYK2 (129020074): (RefSeq) non-receptor tyrosine-protein kinase TYK2 isoform X3 [K11219; EC 2.7.10.2]
- STAT1 (129031864): signal transducer and activator of transcription 1 [K11220]
- 129017271: signal transducer and activator of transcription 5A [K11223]
- STAT5B (129017272): signal transducer and activator of transcription 5B [K11224]
- STAT6 (129009744): signal transducer and activator of transcription 6 [K11225]
- TGFB1 (129021011): (RefSeq) transforming growth factor beta-1 proprotein isoform X2 [K13375]
- NFATC2 (129021828): nuclear factor of activated T-cells, cytoplasmic 2 [K17332]
- NFATC3 (129015662): nuclear factor of activated T-cells, cytoplasmic 3 [K17333]
- PRKCQ (129045120): (RefSeq) protein kinase C theta type isoform X1 [K18052; EC 2.7.11.13]
- IL27 (129015104): (RefSeq) interleukin-27 subunit alpha [K22629]
- SMAD3 (129014116): mothers against decapentaplegic homolog 3 [K23605]
- EBI3 (129021024): (RefSeq) interleukin-27 subunit beta [K24476]
